One subsystem of EMBL GEMs Winogradskyella psychrotolerans RS 3, a genome-scale metabolic model of Winogradskyella psychrotolerans RS 3: 26 reactions and 16 genes.
The model file names no subsystems; reactions are grouped by the subsystem or pathway that their identifiers have in BiGG, VMH, KEGG or MetaCyc, so a group may be only a fragment of its pathway.

- 4-Aminobutanoate [extracellular space] + H+ [extracellular space] ⇌ 4-Aminobutanoate [cytosol] + H+ [cytosol]. 4 aminobutyrate reversible transport in via proton symport, no gene assigned.
- Acetaldehyde [extracellular space] ⇌ Acetaldehyde [cytosol]. Acetaldehyde reversible transport, spontaneous (no gene).
- L-Alanine [extracellular space] + H+ [extracellular space] ⇌ L-Alanine [cytosol] + H+ [cytosol]. L alanine reversible transport via proton symport, encoded by WP_020897876.1.
- L-Alanine [extracellular space] + Sodium [extracellular space] → L-Alanine [cytosol] + Sodium [cytosol]. Alanine-Sodium symporter, encoded by WP_020896657.1 or WP_020897876.1.
- Choline [extracellular space] + H+ [extracellular space] ⇌ Choline [cytosol] + H+ [cytosol]. Choline transport via proton symport, no gene assigned.
- CO2 [extracellular space] ⇌ CO2 [cytosol]. CO2 transporter via diffusion, spontaneous (no gene).
- L-Fucose [extracellular space] + H+ [extracellular space] ⇌ L-Fucose [cytosol] + H+ [cytosol]. L-fucose transport via proton symport, encoded by WP_020897067.1.
- D-Glucose [extracellular space] + H+ [extracellular space] → D-Glucose [cytosol] + H+ [cytosol]. D-glucose transport in via proton symport, encoded by WP_020895758.1.
- D-Glyceraldehyde [extracellular space] ⇌ D-Glyceraldehyde [cytosol]. Glyceraldehyde facilitated diffusion, encoded by WP_020895484.1.
- Glycolate [extracellular space] + H+ [extracellular space] ⇌ Glycolate [cytosol] + H+ [cytosol]. Glycolate transport via proton symport, reversible, no gene assigned.
- Glycerol [cytosol] ⇌ Glycerol [extracellular space]. Glycerol transport via channel, encoded by WP_020895484.1.
- Glycine [extracellular space] + H+ [extracellular space] ⇌ Glycine [cytosol] + H+ [cytosol]. Glycine reversible transport via proton symport, encoded by WP_020897876.1.
- H2O [extracellular space] ⇌ H2O [cytosol]. H2O transport via diffusion, encoded by WP_040756480.1 (can also be spontaneous).
- Hydrogen sulfide [extracellular space] ⇌ Hydrogen sulfide [cytosol]. H2St, spontaneous (no gene).
- H+ [extracellular space] + Potassium [extracellular space] → H+ [cytosol] + Potassium [cytosol]. Potassium reversible transport  via proton symport, encoded by WP_020895698.1 or WP_020898174.1.
- H+ [extracellular space] + Lactose [extracellular space] ⇌ H+ [cytosol] + Lactose [cytosol]. Lactose transport via proton symport, no gene assigned.
- H+ [extracellular space] + Melibiose [extracellular space] → H+ [cytosol] + Melibiose [cytosol]. Melibiose transport in via symport, no gene assigned.
- Sodium [cytosol] + H+ [extracellular space] → H+ [cytosol] + Sodium [extracellular space]. Sodium proton antiporter  HNA is 11, encoded by WP_020894404.1 or WP_020895761.1 or WP_020897040.1 or WP_051155495.1.
- Ammonium [extracellular space] ⇌ Ammonium [cytosol]. Ammonia reversible transport, encoded by WP_040756150.1 (can also be spontaneous).
- H2O [cytosol] + NMN [extracellular space] → H+ [cytosol] + Nicotinamide [cytosol] + Alpha-D-Ribose 5-phosphate [cytosol]. NMN transport via NMN glycohydrolase (EC 3.2.2.14), no gene assigned.
- O2 [extracellular space] ⇌ O2 [cytosol]. O2 transport  diffusion, spontaneous (no gene).
- H+ [extracellular space] + L-Proline [extracellular space] ⇌ H+ [cytosol] + L-Proline [cytosol]. L proline reversible transport via proton symport, encoded by WP_020898132.1.
- Sodium [extracellular space] + L-Proline [extracellular space] → Sodium [cytosol] + L-Proline [cytosol]. Na+/Proline-L symporter, encoded by WP_020898132.1.
- Ornithine [cytosol] + Putrescine [extracellular space] ⇌ Putrescine [cytosol] + Ornithine [extracellular space]. Putrescine/ornithine antiporter, encoded by WP_081669522.1.
- 2 Sodium [extracellular space] + Sulfate [extracellular space] → 2 Sodium [cytosol] + Sulfate [cytosol]. SO4t4 2, encoded by WP_020894352.1.
- Urea [extracellular space] ⇌ Urea [cytosol]. Urea transport via facilitate diffusion, encoded by WP_020895484.1.

Genes: WP_020897876.1, WP_020896657.1, WP_020897067.1, WP_020895758.1, WP_020895484.1, WP_040756480.1, WP_020895698.1, WP_020898174.1, WP_020894404.1, WP_020895761.1, WP_020897040.1, WP_051155495.1, WP_040756150.1, WP_020898132.1, WP_081669522.1, WP_020894352.1

Subsystem: Transport, extracellular